Organism: Arabidopsis thaliana
Source: MapMan bin assignment (PLAZA 5.0)

Geranyl synthase complex (3):
AT2G18620, GGPS1, GGR

Farnesyl synthase (2):
FPS1, FPS2

Synthase (12):
AT3G14530, GGR, AT3G20160, GGPS4, AT3G32040, GGPS2, GGPS3, GGPS6, AT2G18620, AT3G29430, AT3G14510, GGPS1

MapMan bin: Secondary metabolism > terpenoids > isoprenyl diphosphate biosynthesis
Identifier: 9.1.3
Parent bin: Secondary metabolism > terpenoids
Child terms with annotated genes: Secondary metabolism > terpenoids > isoprenyl diphosphate biosynthesis > geranyl diphosphate synthase complex (3); Secondary metabolism > terpenoids > isoprenyl diphosphate biosynthesis > farnesyl diphosphate synthase (2); Secondary metabolism > terpenoids > isoprenyl diphosphate biosynthesis > isoprenyl diphosphate synthase (IDS) (12)
